# Phytohormone action > auxin > biosynthesis

Organism: Amborella trichopoda
Source: MapMan bin assignment (PLAZA 5.0)

Phytohormone action > auxin > biosynthesis > indole-3-pyruvic acid (IPyA) pathway (12):
- ATR0916G004
- ATR0663G001
- ATR0083G067
- ATR0787G207
- ATR0665G592
- ATR0987G006
- ATR0568G221
- ATR0083G004
- ATR0776G056
- ATR0733G093
- ATR0584G153
- ATR0083G031

Phytohormone action > auxin > biosynthesis > indole-3-acetamide (IAM) pathway (2):
ATR0564G362, ATR0626G200

Identifier: 11.2.1
Parent bin: Phytohormone action > auxin
Child terms with annotated genes: Phytohormone action > auxin > biosynthesis > indole-3-pyruvic acid (IPyA) pathway (12); Phytohormone action > auxin > biosynthesis > indole-3-acetamide (IAM) pathway (2)
